Organism: Anaeromyxobacter diazotrophicus. Proteins placed by automatic annotation (unreviewed entries).

Sub-pathway: iminoaspartate from L-aspartate (oxidase route)
Step 1 of 1: L-aspartate oxidase (EC 1.4.3.16). Genes: nadB (AMYX_02400, A0A7I9VGX8)
  L-aspartate + O2 = iminosuccinate + H2O2 [RHEA:25876]

Sub-pathway: nicotinate D-ribonucleotide from nicotinate
Step 1 of 1: nicotinate phosphoribosyltransferase (EC 6.3.4.21). Genes: AMYX_16200 (A0A7I9VL95)
  5-phospho-alpha-D-ribose 1-diphosphate + nicotinate + ATP + H2O = nicotinate beta-D-ribonucleotide + ADP + phosphate + diphosphate [RHEA:36163]

Sub-pathway: quinolinate from iminoaspartate
Step 1 of 1: quinolinate synthase (EC 2.5.1.72). Genes: nadA (AMYX_06420, A0A7I9VHN7)
  iminosuccinate + dihydroxyacetone phosphate = quinolinate + phosphate + 2 H2O + H(+) [RHEA:25888]

Sub-pathway: nicotinate D-ribonucleotide from quinolinate
Step 1 of 1: nicotinate-nucleotide diphosphorylase (carboxylating) (EC 2.4.2.19). Genes: AMYX_40560 (A0A7I9VSC5)
  nicotinate beta-D-ribonucleotide + CO2 + diphosphate = quinolinate + 5-phospho-alpha-D-ribose 1-diphosphate + 2 H(+) [RHEA:12733]

Sub-pathway: deamido-NAD(+) from nicotinate D-ribonucleotide
Step 1 of 1: nicotinate-nucleotide adenylyltransferase (EC 2.7.7.18). Genes: nadD (AMYX_11710, A0A7I9VJV1)
  nicotinate beta-D-ribonucleotide + ATP + H(+) = deamido-NAD(+) + diphosphate [RHEA:22860]

Sub-pathway: NAD(+) from deamido-NAD(+) (L-Gln route)
Step 1 of 1: NAD(+) synthase (glutamine-hydrolyzing) (EC 6.3.5.1). Genes: nadE (AMYX_42490, A0A7I9VTE4)
  deamido-NAD(+) + L-glutamine + ATP + H2O = L-glutamate + AMP + diphosphate + NAD(+) + H(+) [RHEA:24384]

Sub-pathway: NAD(+) from deamido-NAD(+) (ammonia route)
Step 1 of 1: NAD(+) synthase (EC 6.3.1.5). Genes: nadE (AMYX_23500, A0A7I9VNA1)
  deamido-NAD(+) + NH4(+) + ATP = AMP + diphosphate + NAD(+) + H(+) [RHEA:21188]

Pathway: NAD(+) biosynthesis (cofactor biosynthesis) in Anaeromyxobacter diazotrophicus.
